phylloquinol biosynthesis

Organism: Kalanchoe fedtschenkoi
Source: KfedtschenkoiCyc enzyme list, placed on PMN pathways by enzyme name (computationally predicted pathway/genome database)

Identifier: PWY-5027
Synonyms: vitamin K1 biosynthesis; phylloquinone biosynthesis
Pathway class: Phylloquinol Biosynthesis; Vitamin Biosynthesis
Part of: superpathway of phylloquinol biosynthesis
Linked pathways: 1,4-dihydroxy-2-naphthoate -> 1,4-dihydroxy-2-naphthoate biosynthesis II (plants); chorismate -> chorismate biosynthesis I
Evidence in the reference record: computational

Summary (from the reference record of this pathway):
General background: Phylloquinone (vitamin K1, 2-methyl-3-phytyl-1,4-naphthoquinone) acts as the electron transfer cofactor A1 of photosystem I (PS I) in higher plants and cyanobacteria. In microbial organisms a very similar compound menaquinone (menaquinol-8 biosynthesis) plays an essential role in several anaerobic electron transport systems [PMID 8626063]. The chemical structure of menaquinone (vitamin K2) exhibits a partly unsaturated predominantly C-40 side chain whereas phylloquinone consists of a mostly saturated, C-20 phytyl side chain [PMID 15686525]. The biosynthesis of phylloquinone was studied in detail in the cyanobacteria Synechocystis sp. PCC 6803 and the genes encoding enzymes of this pathway were identified by comparison with genes encoding enzymes of the menaquinone biosynthetic pathway in Escherichia coli [PMID 8626063]. With the isolation and functional confirmation of the homolog genes in Synechocystis encoding for phytyl transferase, 1,4-dihydroxy-2-naphthoate synthase [PMID 10722690], 2-phytyl-1,4-naphthoquinone methyltransferase [PMID 11772039], SHCHC synthase and o-succinylbenzoic acid-CoA synthase most of the enzymatic steps of the phylloquinone bisoynthesis have been determined and proven to be highly identical with those in the menaquinone biosynthesis. The biosynthesis of certain components of the multienzyme complex PS I of cyanobacteria and plants such as phylloquinone have been found to follow analogous routes including corresponding enzymatic activities which reflects the function and phylogenetic origin of PS I in photosynthetic species. About the pathway: The enzymatic steps involved in the biosynthesis of phylloquinone in cyanobacteria and plants are almost identical to the biosynthetic route leading to the microbial complement menaquinone. However, it has been demonstrated in cell suspensions of Galium mollugo that the formation of the key intermediate 1,4-dihydroxy-2-naphtoate (DHNA) preferably occurs via 4-(2'-carboxyphenyl)-4-oxobutyryl CoA. The o-succinylbenzoate CoA ligase catalyzes the attachment of the CoA to the C1 of the side chain of o-succinylbenzoate (OSB), creating the "aliphatic" variant of o-succinylbenzoate-CoA instead of forming the "aromatic" isomer where the CoA ester is attached to the aromatic carboxyl group. The following reaction, the prenylation of DHNA is the discernible step between phylloquinone and menaquinone biosynthesis. The DHNA phytyltransferase catalyzes the attachment of a C-20 phytyl side chain leading to demethylphylloquinone [PMID 15686525], whereas the microbial DHNA octaprenyltransferase attaches a C-40 side chain forming demethylmenaquinone-8. It has been found that phylloquinone is not absolutely required for efficient electron transfer in PS I [PMID 10722690]. In Synechocystis sp. PCC 6803 benzoquinones such as plastoquinone-9, usually acting as secondary electron acceptor in PS II [PMID 11470786] [PMID 15681848] can efficiently replace phylloquinone in the A1-site of PS I as a one-electron cofactor. However, as shown in an Arabidopsis mutant the deficiency of phylloquinone causes distortions in the thylakoid structure of chloroplasts, may abolish PS I and affects the functionality of PS II [PMID 15686525].

Steps:
1. 1,4-dihydroxy-2-naphthoate + an oxidized electron carrier => 2-carboxy-1,4-naphthoquinone + a reduced two electron carrier (RXN-17066)
   no enzyme is linked to this step in the database
2. 2-carboxy-1,4-naphthoquinone + phytyl diphosphate + H+ => demethylphylloquinone + diphosphate + CO2 (EC 2.5.1.130; RXN-7568)
   enzyme: 1,4-dihydroxy-2-naphthoate phytyltransferase, encoded by Kaladp0607s0038
3. demethylphylloquinone + NADPH + H+ => demethylphylloquinol + NADP+ (EC 1.6.5.12; RXN-17007)
   enzyme: demethylphylloquinone dehydrogenase, encoded by Kaladp0024s0477, Kaladp0039s0767
4. S-adenosyl-L-methionine + demethylphylloquinol => phylloquinol + S-adenosyl-L-homocysteine + H+ (EC 2.1.1.329; RXN-7569)
   enzyme: demethylphylloquinol methyltransferase, encoded by Kaladp0098s0267, Kaladp0011s1300, Kaladp0060s0021

Genes (6): Kaladp0607s0038, Kaladp0024s0477, Kaladp0039s0767, Kaladp0098s0267, Kaladp0011s1300, Kaladp0060s0021
